Cofactor and Prosthetic Group Biosynthesis in Nitrospiraceae bacterium
Subsystem of Nitrospiraceae bacterium isolate NOB02 (Dengtongchu/Genome-metabolic-model), a genome-scale metabolic model of Nitrospiraceae bacterium. It holds 113 reactions and 87 genes.
The model file names no subsystems; reactions are grouped by the subsystem or pathway that their identifiers have in BiGG, VMH, KEGG or MetaCyc, so a group may be only a fragment of its pathway.

- Chorismate + L-Glutamine → 4-amino-4-deoxychorismate + L-Glutamate in the cytosol. 4-amino-4-deoxychorismate synthase (EC 2.6.1.85), encoded by MEX5282878_1 and MEX5282953_1.
- 4-amino-4-deoxychorismate → 4-Aminobenzoate + H+ + Pyruvate in the cytosol. 4-aminobenzoate synthase (EC 4.1.3.38), encoded by MEX5280967_1.
- 4-Aminobenzoate + 6-hydroxymethyl-dihydropterin pyrophosphate → Dihydropteroate + Diphosphate in the cytosol. Dihydropteroate synthase (EC 2.5.1.15), encoded by MEX5282896_1.
- ATP + Dihydropteroate + L-Glutamate → ADP + 7,8-Dihydrofolate + H+ + Phosphate in the cytosol. Dihydrofolate synthase (EC 6.3.2.12, 6.3.2.17), encoded by MEX5280907_1 or MEX5283305_1.
- 7,8-Dihydrofolate + H+ + NADPH ⇌ NADP+ + 5,6,7,8-Tetrahydrofolate in the cytosol. Dihydrofolate reductase (EC 1.5.1.3), encoded by MEX5282896_1.
- Glyceraldehyde 3-phosphate + H+ + Pyruvate → CO2 + 1-deoxy-D-xylulose 5-phosphate in the cytosol. 1-deoxy-D-xylulose 5-phosphate synthase (EC 2.2.1.7), encoded by MEX5280357_1.
- 1-deoxy-D-xylulose 5-phosphate + H+ + NADPH → 2-C-methyl-D-erythritol 4-phosphate + NADP+ in the cytosol. 1-deoxy-D-xylulose reductoisomerase (EC 1.1.1.267), encoded by MEX5283447_1.
- 2-C-methyl-D-erythritol 4-phosphate + CTP + H+ → 4-(cytidine 5'-diphospho)-2-C-methyl-D-erythritol + Diphosphate in the cytosol. 2-C-methyl-D-erythritol 4-phosphate cytidylyltransferase (EC 2.7.7.60), encoded by MEX5282198_1.
- 4-(cytidine 5'-diphospho)-2-C-methyl-D-erythritol + ATP → 2-phospho-4-(cytidine 5'-diphospho)-2-C-methyl-D-erythritol + ADP + H+ in the cytosol. 4-(cytidine 5'-diphospho)-2-C-methyl-D-erythritol kinase (EC 2.7.1.148), encoded by MEX5283044_1.
- 2-phospho-4-(cytidine 5'-diphospho)-2-C-methyl-D-erythritol → 2-C-methyl-D-erythritol 2,4-cyclodiphosphate + CMP in the cytosol. 2-C-methyl-D-erythritol 2,4-cyclodiphosphate synthase (EC 4.6.1.12), encoded by MEX5282199_1.
- 1-deoxy-D-xylulose 5-phosphate + NAD+ + O-Phospho-4-hydroxy-L-threonine → CO2 + 2 H2O + H+ + NADH + Pyridoxine 5'-phosphate + Phosphate in the cytosol. Pyridoxine 5'-phosphate synthase, encoded by MEX5280578_1 or (MEX5279987_1 and MEX5280578_1).
- NAD+ + Pyridoxine 5'-phosphate → H+ + NADH + Pyridoxal 5'-phosphate in the cytosol. Pyridoxine 5'-phosphate oxidase (anaerboic, no gene assigned.
- D-Alanine + Pyridoxal 5'-phosphate → Pyridoxamine 5'-phosphate + Pyruvate in the cytosol. D-alanine transaminase, encoded by MEX5283988_1.
- L-Alanine + Pyridoxal 5'-phosphate → Pyridoxamine 5'-phosphate + Pyruvate in the cytosol. Alanine transaminase, encoded by MEX5283988_1.
- Glyceraldehyde 3-phosphate + L-Glutamine + D-Ribulose 5-phosphate ⇌ L-Glutamate + 3 H2O + H+ + Phosphate + Pyridoxal 5'-phosphate in the cytosol. Pyridoxal 5-phosphate synthase (EC 4.3.3.6), no gene assigned.
- ATP + L-Glutamate + TRNA (Glu) → AMP + L-Glutamyl-tRNA(Glu) + Diphosphate in the cytosol. Glutamyl-tRNA synthetase (EC 6.1.1.17, 6.1.1.24), encoded by MEX5281203_1.
- L-Glutamyl-tRNA(Glu) + H+ + NADPH → L-Glutamate 1-semialdehyde + NADP+ + TRNA (Glu) in the cytosol. Glutamyl-tRNA reductase (EC 1.2.1.70), encoded by MEX5282888_1.
- L-Glutamate 1-semialdehyde ⇌ 5-Amino-4-oxopentanoate in the cytosol. Glutamate-1-semialdehyde aminotransferase (EC 5.4.3.8), encoded by MEX5281605_1 or MEX5283942_1.
- 2 5-Amino-4-oxopentanoate → 2 H2O + H+ + Porphobilinogen in the cytosol. Porphobilinogen synthase (EC 4.2.1.24), encoded by MEX5282891_1.
- H2O + 4 Porphobilinogen → Hydroxymethylbilane + 4 Ammonium in the cytosol. Hydroxymethylbilane synthase (EC 2.5.1.61, 4.3.1.8), no gene assigned.
- Hydroxymethylbilane → H2O + Uroporphyrinogen III in the cytosol. Uroporphyrinogen-III synthase (EC 4.2.1.75), encoded by MEX5282889_1.
- 2 S-Adenosyl-L-methionine + Uroporphyrinogen III → 2 S-Adenosyl-L-homocysteine + Dihydrosirohydrochlorin + H+ in the cytosol. Uroporphyrinogen methyltransferase (EC 2.1.1.107), encoded by MEX5282889_1.
- Dihydrosirohydrochlorin + NAD+ → H+ + NADH + Sirohydrochlorin in the cytosol. Sirohydrochlorin dehydrogenase (NAD) (EC 1.3.1.76), encoded by MEX5283861_1.
- Fe2+ + Sirohydrochlorin → 3 H+ + Siroheme in the cytosol. Sirohydrochlorin ferrochelatase (EC 4.99.1.4), encoded by MEX5283861_1.
- 4 H+ + Uroporphyrinogen III → 4 CO2 + Coproporphyrinogen III in the cytosol. Uroporphyrinogen decarboxylase (uroporphyrinogen III) (EC 4.1.1.37), encoded by MEX5280828_1.
- Coproporphyrinogen III + 2 H+ + O2 → 2 CO2 + 2 H2O + Protoporphyrinogen IX in the cytosol. Coproporphyrinogen oxidase (O2 required) (EC 1.3.3.3), encoded by MEX5283726_1.
- 1.5 O2 + Protoporphyrinogen IX → 3 H2O + Protoporphyrin in the cytosol. Protoporphyrinogen oxidase (aerobic) (EC 1.3.3.4), encoded by MEX5280830_1 or MEX5283265_1.
- Fe2+ + Protoporphyrin → 2 H+ + Protoheme in the cytosol. Ferrochelatase (EC 4.99.1.1), encoded by MEX5280829_1.
- 2 S-Adenosyl-L-methionine + Coproporphyrinogen III → 2 CO2 + 2 5'-Deoxyadenosine + 2 L-Methionine + Protoporphyrinogen IX in the cytosol. Oxygen Independent coproporphyrinogen-III oxidase (EC 1.3.98.3, 1.3.99.22), encoded by MEX5283726_1.
- 5'-Deoxyadenosine + H2O → 5'-deoxyribose + Adenine in the cytosol. 5'-deoxyadenosine nuclosidase, encoded by MEX5280350_1.
- L-Glutamate 1-semialdehyde + H2O + NADP+ → L-Glutamate + 2 H+ + NADPH in the cytosol. GSEALD, no gene assigned.
- L-Glutamate + 2-Oxo-3-hydroxy-4-phosphobutanoate ⇌ 2-Oxoglutarate + O-Phospho-4-hydroxy-L-threonine in the cytosol. O-Phospho-4-hydroxy-L-threonine:2-oxoglutarate aminotransferase (EC 2.6.1.52), no gene assigned.
- ATP + L-Cysteine + 1-deoxy-D-xylulose 5-phosphate + L-Tyrosine → 4-Hydroxy-benzyl alcohol + 4-Methyl-5-(2-phosphoethyl)-thiazole + L-Alanine + AMP + CO2 + H2O + H+ + Diphosphate in the cytosol. Thiazole phosphate synthesis, encoded by MEX5281113_1 or MEX5281206_1 or (MEX5281113_1 and MEX5281206_1).
- 2-Methyl-4-amino-5-hydroxymethylpyrimidine diphosphate + 4-Methyl-5-(2-phosphoethyl)-thiazole + H+ → Diphosphate + Thiamin monophosphate in the cytosol. Thiamine-phosphate diphosphorylase (EC 2.5.1.3), encoded by MEX5281887_1.
- ATP + Thiamin monophosphate → ADP + Thiamine diphosphate in the cytosol. Thiamine-phosphate kinase (EC 2.7.4.16), encoded by MEX5281124_1 or MEX5282365_1.
- L-Alanine + H+ + Pimeloyl-CoA ⇌ 8-Amino-7-oxononanoate + CO2 + CoA in the cytosol. 8-amino-7-oxononanoate synthase (EC 2.3.1.47), encoded by MEX5282784_1.
- 8-Amino-7-oxononanoate + S-Adenosyl-L-methionine ⇌ S-Adenosyl-4-methylthio-2-oxobutanoate + 7,8-Diaminononanoate in the cytosol. Adenosylmethionine-8-amino-7-oxononanoate transaminase (EC 2.6.1.62), encoded by MEX5281980_1.
- ATP + CO2 + 7,8-Diaminononanoate → ADP + Dethiobiotin + 3 H+ + Phosphate in the cytosol. Dethiobiotin synthase (EC 6.3.3.3), encoded by MEX5281888_1.
- Adenosyl cobinamide + ATP → Adenosyl cobinamide phosphate + ADP + H+ in the cytosol. Adenosyl cobinamide kinase (EC 2.7.1.156), encoded by MEX5283506_1.
- 2-Demethylmenaquinol 8 + S-Adenosyl-L-methionine → S-Adenosyl-L-homocysteine + H+ + Menaquinol 8 in the cytosol. S-adenosylmethione:2-demthylmenaquinole methyltransferase (menaquinone 8) (EC 2.1.1.163), encoded by MEX5280552_1 or MEX5280615_1.
- 5-amino-1-(5-phospho-D-ribosyl)imidazole + H2O + NAD+ → 4-Amino-2-methyl-5-phosphomethylpyrimidine + 2 Formate + 3 H+ + NADH in the cytosol. 4-amino-2-methyl-5-phosphomethylpyrimidine synthetase, encoded by MEX5282741_1.
- 4-Amino-2-methyl-5-phosphomethylpyrimidine + ATP → 2-Methyl-4-amino-5-hydroxymethylpyrimidine diphosphate + ADP in the cytosol. Phosphomethylpyrimidine kinase (EC 2.7.4.7), encoded by MEX5280810_1 or MEX5281887_1.
- L-Aspartate + H+ → Beta-Alanine + CO2 in the cytosol. Aspartate 1-decarboxylase (EC 4.1.1.11, 4.1.1.15), encoded by MEX5282240_1.
- Beta-Alanine + ATP + (R)-Pantoate → AMP + H+ + (R)-Pantothenate + Diphosphate in the cytosol. Pantothenate synthase (EC 6.3.2.1), encoded by MEX5280545_1 or MEX5281777_1.
- ATP + (R)-Pantothenate → D-4'-Phosphopantothenate + ADP + H+ in the cytosol. Pantothenate kinase (EC 2.7.1.33), encoded by MEX5280977_1.
- D-4'-Phosphopantothenate + CTP + L-Cysteine → N-((R)-4-Phosphopantothenoyl)-L-cysteine + CMP + H+ + Diphosphate in the cytosol. Phosphopantothenate-cysteine ligase (EC 6.3.2.5), encoded by MEX5282329_1.
- N-((R)-4-Phosphopantothenoyl)-L-cysteine + H+ → CO2 + Pantetheine 4'-phosphate in the cytosol. Phosphopantothenoylcysteine decarboxylase (EC 4.1.1.36), encoded by MEX5282329_1.
- ATP + H+ + Pantetheine 4'-phosphate → Dephospho-CoA + Diphosphate in the cytosol. Pantetheine-phosphate adenylyltransferase (EC 2.7.7.3), encoded by MEX5281964_1.
- ATP + Dephospho-CoA → ADP + CoA + H+ in the cytosol. Dephospho-CoA kinase (EC 2.7.1.24), encoded by MEX5280701_1.
- L-Aspartate + O2 → Hydrogen peroxide + H+ + Iminoaspartate in the cytosol. L-aspartate oxidase (EC 1.4.3.16), encoded by MEX5282950_1.
- Dihydroxyacetone phosphate + Iminoaspartate → 2 H2O + Phosphate + Quinolinate in the cytosol. Quinolinate synthase (EC 2.5.1.72), encoded by MEX5282742_1.
- 2 H+ + 5-Phospho-alpha-D-ribose 1-diphosphate + Quinolinate → CO2 + Nicotinate D-ribonucleotide + Diphosphate in the cytosol. Nicotinate-nucleotide diphosphorylase (carboxylating) (EC 2.4.2.19), encoded by MEX5280979_1.
- ATP + CoA + Pimelate → AMP + Pimeloyl-CoA + Diphosphate in the cytosol. 6-carboxyhexanoate-CoA ligase (EC 6.2.1.14), no gene assigned.
- Chorismate → 4-Hydroxybenzoate + Pyruvate in the cytosol. Chorismate pyruvate lyase (EC 4.1.3.40), no gene assigned.
- ATP + Cob-I-yrinate-a-c-diamide + H+ ⇌ Adenosyl-cobyrinate-a-c-diamide + Inorganic triphosphate in the cytosol. Cob I yrinate a c diamide adenosyltransferase 1, encoded by MEX5280713_1.
- ATP + Cob-I-yrinate-a-c-diamide + H2O → Adenosyl-cobyrinate-a-c-diamide + Phosphate + Diphosphate in the cytosol. Cob I yrinate a c diamide adenosyltransferase 2, no gene assigned.
- D-Ribulose 5-phosphate → 3,4-dihydroxy-2-butanone 4-phosphate + Formate in the cytosol. 3,4-Dihydroxy-2-butanone-4-phosphate synthase (EC 4.1.99.12), encoded by MEX5281516_1.
- 4-(1-D-Ribitylamino)-5-aminouracil + 3,4-dihydroxy-2-butanone 4-phosphate → 6,7-Dimethyl-8-(1-D-ribityl)lumazine + 2 H2O + Phosphate in the cytosol. Riboflavin synthase (EC 2.5.1.78, 2.5.1.9), encoded by MEX5281515_1 or MEX5282031_1 or (MEX5281515_1 and MEX5282031_1).
- 2 6,7-Dimethyl-8-(1-D-ribityl)lumazine → 4-(1-D-Ribitylamino)-5-aminouracil + Riboflavin C17H20N4O6 in the cytosol. Riboflavin synthase (EC 2.5.1.9), encoded by MEX5281515_1 or (MEX5281515_1 and MEX5282031_1).
- H+ + NADPH + Riboflavin C17H20N4O6 → NADP+ + Reduced riboflavin in the cytosol. Flavin reductase (EC 1.5.1.30, 1.5.1.41), encoded by MEX5282640_1.
- H+ + NADH + Riboflavin C17H20N4O6 → NAD+ + Reduced riboflavin in the cytosol. Flavin reductase (NAD) (EC 1.5.1.36, 1.5.1.41), encoded by MEX5282640_1.
- ATP + Riboflavin C17H20N4O6 → ADP + FMN C17H19N4O9P + H+ in the cytosol. Riboflavin kinase (EC 2.7.1.26), encoded by MEX5282892_1.
- ATP + FMN C17H19N4O9P + H+ → FAD + Diphosphate in the cytosol. FMN adenylyltransferase (EC 2.7.7.2), encoded by MEX5282892_1.
- FMN C17H19N4O9P + H+ + NADH → Reduced FMN + NAD+ in the cytosol. FMN reductase (EC 1.5.1.-, 1.5.1.36, 1.5.1.39, 1.5.1.41, 1.5.1.42), encoded by MEX5282640_1.
- FMN C17H19N4O9P + H+ + NADPH → Reduced FMN + NADP+ in the cytosol. FMN reductase (EC 1.5.1.-, 1.5.1.38, 1.5.1.39), encoded by MEX5282640_1.
- 2,3-dihydroxybenzoylserine + H2O → 2,3-Dihydroxybenzoate + L-Serine in the cytosol. 2 3 dihydroxybenzoylserine hydrolase, no gene assigned.
- 2,3-Dihydro-2,3-dihydroxybenzoate + NAD+ ⇌ 2,3-Dihydroxybenzoate + H+ + NADH in the cytosol. 2,3-dihydro-2,3-dihydroxybenzoate dehydrogenase (EC 1.3.1.28), encoded by MEX5280288_1.
- 1-hydroxy-2-methyl-2-(E)-butenyl 4-diphosphate + H+ + NADH → Dimethylallyl diphosphate + H2O + NAD+ in the cytosol. 1-hydroxy-2-methyl-2-(E)-butenyl 4-diphosphate reductase (dmpp) (EC 1.17.1.2), encoded by MEX5280347_1 or MEX5281775_1.
- Dimethylallyl diphosphate + Isopentenyl diphosphate → Geranyl diphosphate + Diphosphate in the cytosol. Dimethylallyltranstransferase (EC 2.5.1.1), encoded by MEX5282623_1 or MEX5283668_1.
- Geranyl diphosphate + Isopentenyl diphosphate → Farnesyl diphosphate + Diphosphate in the cytosol. Geranyltranstransferase (EC 2.5.1.10), encoded by MEX5282623_1 or MEX5283668_1.
- Farnesyl diphosphate + 5 Isopentenyl diphosphate → All-trans-Octaprenyl diphosphate + 5 Diphosphate in the cytosol. Octaprenyl pyrophosphate synthase (EC 2.5.1.90), encoded by MEX5283668_1.
- 1,4-Dihydroxy-2-naphthoate + All-trans-Octaprenyl diphosphate → 2-Demethylmenaquinone 8 + CO2 + H+ + Diphosphate in the cytosol. 1,4-dihydroxy-2-naphthoate octaprenyltransferase, no gene assigned.
- 2-Demethylmenaquinone 8 + S-Adenosyl-L-methionine → S-Adenosyl-L-homocysteine + H+ + Menaquinone 8 in the cytosol. S-adenosylmethione:2-demethylmenaquinone methyltransferase, encoded by MEX5280615_1 or MEX5282980_1.
- Farnesyl diphosphate + 8 Isopentenyl diphosphate + H+ → 8 Diphosphate + Undecaprenyl diphosphate in the cytosol. Undecaprenyl diphosphate synthase (EC 2.5.1.31), encoded by MEX5283449_1.
- D-Erythrose 4-phosphate + H2O + NAD+ ⇌ 4-Phospho-D-erythronate + 2 H+ + NADH in the cytosol. Erythrose 4-phosphate dehydrogenase (EC 1.2.1.72), encoded by MEX5280683_1.
- 4-Phospho-D-erythronate + NAD+ ⇌ H+ + NADH + 2-Oxo-3-hydroxy-4-phosphobutanoate in the cytosol. Erythronate 4-phosphate (4per) dehydrogenase (EC 1.1.1.290), no gene assigned.
- FAD + H+ + NADH → FADH2 + NAD+ in the cytosol. FAD reductase (EC 1.5.1.36, 1.5.1.37, 1.5.1.45), encoded by MEX5282640_1.
- ATP + GDP → AMP + H+ + Guanosine 3',5'-bis(diphosphate) in the cytosol. GDP diphosphokinase (EC 2.7.6.5), encoded by MEX5280069_1.
- H2O + Guanosine 3',5'-bis(diphosphate) → GDP + Diphosphate in the cytosol. Guanosine-3',5'-bis(diphosphate) 3'-diphosphatase (EC 3.1.7.2), encoded by MEX5280833_1.
- GTP + H2O → 2-Amino-4-hydroxy-6-(erythro-1,2,3-trihydroxypropyl)dihydropteridine triphosphate + Formate + H+ in the cytosol. GTP cyclohydrolase I (EC 3.5.4.16), encoded by MEX5281096_1.
- 2-Amino-4-hydroxy-6-(erythro-1,2,3-trihydroxypropyl)dihydropteridine triphosphate + H2O → Dihydroneopterin monophosphate + H+ + Diphosphate in the cytosol. Dihydroneopterin triphosphate pyrophosphatase (EC 3.6.1.67), encoded by MEX5280231_1 or MEX5281732_1.
- Dihydroneopterin monophosphate + H2O → Dihydroneopterin + Phosphate in the cytosol. Dihydroneopterin monophosphate dephosphorylase (EC 3.6.1.-), encoded by MEX5280231_1 or MEX5281732_1.
- Dihydroneopterin ⇌ 6-hydroxymethyl dihydropterin + Glycolaldehyde in the cytosol. Dihydroneopterin aldolase reversible (EC 4.1.2.25), encoded by MEX5280511_1.
- 6-hydroxymethyl dihydropterin + ATP → 6-hydroxymethyl-dihydropterin pyrophosphate + AMP + H+ in the cytosol. 6-hydroxymethyl-dihydropterin pyrophosphokinase (EC 2.7.6.3), encoded by MEX5280546_1.
- GTP + 3 H2O → 2,5-Diamino-6-(ribosylamino)-4-(3H)-pyrimidinone 5'-phosphate + Formate + 2 H+ + Diphosphate in the cytosol. GTP cyclohydrolase II (25drapp) (EC 3.5.4.25), encoded by MEX5281516_1.
- 2,5-Diamino-6-(ribosylamino)-4-(3H)-pyrimidinone 5'-phosphate + H2O + H+ → 5-Amino-6-(5'-phosphoribosylamino)uracil + Ammonium in the cytosol. Diaminohydroxyphosphoribosylaminopryrimidine deaminase (25drapp) (EC 3.5.4.26), encoded by MEX5282025_1.
- 5-Amino-6-(5'-phosphoribosylamino)uracil + H+ + NADPH → 5-Amino-6-(5'-phosphoribitylamino)uracil + NADP+ in the cytosol. 5-amino-6-(5-phosphoribosylamino)uracil reductase (EC 1.1.1.193), encoded by MEX5282025_1.
- 5-Amino-6-(5'-phosphoribitylamino)uracil + H2O → 4-(1-D-Ribitylamino)-5-aminouracil + Phosphate in the cytosol. Pyrimidine phosphatase (EC 3.1.3.-, 3.1.3.104), encoded by MEX5282367_1.
- ATP + GTP → AMP + Guanosine 3'-diphosphate 5'-triphosphate + H+ in the cytosol. GTP diphosphokinase (EC 2.7.6.5), encoded by MEX5280069_1.
- Guanosine 3'-diphosphate 5'-triphosphate + H2O → GTP + Diphosphate in the cytosol. Guanosine 3'-diphosphate 5'-triphosphate 3'-diphosphatase (EC 3.1.7.2), encoded by MEX5280833_1.
- 4-Amino-5-hydroxymethyl-2-methylpyrimidine + ATP → 4-Amino-2-methyl-5-phosphomethylpyrimidine + ADP + H+ in the cytosol. Hydroxymethylpyrimidine kinase (ATP) (EC 2.7.1.49), encoded by MEX5280810_1 or MEX5281887_1.
- Chorismate ⇌ Isochorismate in the cytosol. Isochorismate synthase (EC 5.4.4.2), no gene assigned.
- H2O + Isochorismate → 2,3-Dihydro-2,3-dihydroxybenzoate + Pyruvate in the cytosol. Isochorismatase (EC 3.3.2.1), no gene assigned.
- 1-hydroxy-2-methyl-2-(E)-butenyl 4-diphosphate + H+ + NADH → H2O + Isopentenyl diphosphate + NAD+ in the cytosol. 1-hydroxy-2-methyl-2-(E)-butenyl 4-diphosphate reductase (ipdp) (EC 1.17.1.2), encoded by MEX5280347_1 or MEX5281775_1.
- ATP + L-Threonine → ADP + H+ + L-Threonine O-3-phosphate in the cytosol. L threonine kinase (EC 2.7.1.177), encoded by MEX5280862_1.
- H+ + L-Threonine O-3-phosphate → D-1-Aminopropan-2-ol O-phosphate + CO2 in the cytosol. L threonine phosphate decarboxylase (EC 4.1.1.81), encoded by MEX5283510_1.
- 3-Methyl-2-oxobutanoate + H2O + 5,10-Methylenetetrahydrofolate → 2-Dehydropantoate + 5,6,7,8-Tetrahydrofolate in the cytosol. 3-methyl-2-oxobutanoate hydroxymethyltransferase (EC 2.1.2.11), encoded by MEX5280298_1.
- 2-Dehydropantoate + H+ + NADPH → NADP+ + (R)-Pantoate in the cytosol. 2-dehydropantoate 2-reductase (EC 1.1.1.169), encoded by MEX5280984_1.
- H2O + NAD+ → AMP + 2 H+ + NMN in the cytosol. NAD diphosphatase (EC 3.6.1.22, 3.6.1.9), encoded by MEX5282883_1.
- H2O + NMN → Ammonium + Nicotinate D-ribonucleotide in the cytosol. Nicotinamide-nucleotide amidase (EC 3.5.1.42), encoded by MEX5280190_1.
- H2O + NMN → H+ + Nicotinamide + Alpha-D-Ribose 5-phosphate in the cytosol. NMN nucleosidase (EC 3.2.2.14), encoded by MEX5283718_1.
- H2O + Nicotinamide → Nicotinate + Ammonium in the cytosol. Nicotinamidase (EC 3.5.1.19), encoded by MEX5281699_1.
- Dihydroxyacetone phosphate + L-Glutamine + Alpha-D-Ribose 5-phosphate → L-Glutamate + 3 H2O + H+ + Phosphate + Pyridoxal 5'-phosphate in the cytosol. PDBL_4, no gene assigned.
- ATP + NAD+ → ADP + H+ + NADP+ in the cytosol. NAD kinase (EC 2.7.1.23), encoded by MEX5282337_1.
- H2O + NAD+ → ADPribose + H+ + Nicotinamide in the cytosol. NAD nucleosidase (EC 3.2.2.5, 3.2.2.6, 3.5.1.-), no gene assigned.
- ATP + Deamino-NAD+ + Ammonium → AMP + H+ + NAD+ + Diphosphate in the cytosol. NAD synthase (nh3) (EC 6.3.1.5, 6.3.5.1), encoded by MEX5281543_1.
- O-Succinylbenzoyl-CoA → CoA + 1,4-Dihydroxy-2-naphthoate in the cytosol. Naphthoate synthase (EC 4.1.3.36), encoded by MEX5281386_1.
- ATP + N Ribosylnicotinamide → ADP + H+ + NMN in the cytosol. Ribosylnicotinamide kinase (EC 2.7.1.22), no gene assigned.
- 2-Succinyl-6-hydroxy-2,4-cyclohexadiene-1-carboxylate → H2O + O-Succinylbenzoate in the cytosol. O-succinylbenzoate-CoA synthase (EC 4.2.1.113), encoded by MEX5281459_1.
- S-Adenosyl-L-methionine + NADPH + L-Tyrosine → P-Cresol + 5'-Deoxyadenosine + Dehydroglycine + H+ + L-Methionine + NADP+ in the cytosol. Tyrosine lyase (EC 4.1.99.19), encoded by MEX5281114_1.
- FADH2 + 2 Iron (Fe3+) → FAD + 2 Fe2+ + 2 H+ in the cytosol. Fe(III) reduction, encoded by MEX5282640_1.
- [3Fe-4S] damaged iron-sulfur cluster + Fe2+ → [4Fe-4S] iron-sulfur cluster in the cytosol. Iron-sulfur cluster repair, encoded by MEX5282396_1.
- 2 [4Fe-4S] iron-sulfur cluster + Hydrogen peroxide + 2 H+ → 2 [3Fe-4S] damaged iron-sulfur cluster + 2 Iron (Fe3+) + 2 H2O in the cytosol. Iron-sulfur cluster damage (peroxide, spontaneous), spontaneous (no gene).

Genes: MEX5280350_1, MEX5280967_1, MEX5282878_1, MEX5282953_1, MEX5283506_1, MEX5283988_1, MEX5281980_1, MEX5280552_1, MEX5280615_1, MEX5282980_1, MEX5282741_1, MEX5282784_1, MEX5282025_1, MEX5282240_1, MEX5282950_1, MEX5283044_1, MEX5280713_1, MEX5283726_1, MEX5281516_1, MEX5281888_1, MEX5280288_1, MEX5282896_1, MEX5280907_1, MEX5283305_1, MEX5280511_1, MEX5282623_1, MEX5283668_1, MEX5280347_1, MEX5281775_1, MEX5280231_1, MEX5281732_1, MEX5280701_1, MEX5280984_1, MEX5283447_1, MEX5280357_1, MEX5280683_1, MEX5282640_1, MEX5280829_1, MEX5282396_1, MEX5282892_1, MEX5281605_1, MEX5283942_1, MEX5280069_1, MEX5280833_1, MEX5282888_1, MEX5281203_1, MEX5281096_1, MEX5280810_1, MEX5281887_1, MEX5280546_1, MEX5280862_1, MEX5282199_1, MEX5282198_1, MEX5280298_1, MEX5282883_1, MEX5282337_1, MEX5281543_1, MEX5280190_1, MEX5283718_1, MEX5281699_1, MEX5280979_1, MEX5281386_1, MEX5280545_1, MEX5281777_1, MEX5280578_1, MEX5279987_1, MEX5282367_1, MEX5280977_1, MEX5282891_1, MEX5282329_1, MEX5280830_1, MEX5283265_1, MEX5281964_1, MEX5282742_1, MEX5281515_1, MEX5282031_1, MEX5283861_1, MEX5281459_1, MEX5283510_1, MEX5281113_1, MEX5281206_1, MEX5281124_1, MEX5282365_1, MEX5281114_1, MEX5283449_1, MEX5282889_1, MEX5280828_1